Pathway: Naphthalene degradation - Cytobacillus firmus
KEGG pathway cfir00626
Organism: Cytobacillus firmus (Prokaryotes > Bacteria > Bacilli > Cytobacillus)
Derived from the reference map by orthology, which does not show that the pathway is active here.
Class: Metabolism > Xenobiotics biodegradation and metabolism

Reactions
* 1-Hydroxymethylnaphthalene => 1-Naphthaldehyde. 1-Hydroxymethylnaphthalene + NAD+ <=> 1-Naphthaldehyde + NADH + H+ (R06917, EC 1.1.1.1). Catalysed by S-(hydroxymethyl)glutathione dehydrogenase / alcohol dehydrogenase: NAF01_04855, NAF01_11345, NAF01_14180.
* (2-Naphthyl)methanol => 2-Naphthaldehyde. (2-Naphthyl)methanol + NAD+ <=> 2-Naphthaldehyde + NADH + H+ (R06927, EC 1.1.1.1). Catalysed by S-(hydroxymethyl)glutathione dehydrogenase / alcohol dehydrogenase: NAF01_04855, NAF01_11345, NAF01_14180.

Compounds on the reference map, across all species
Catechol; Succinyl-CoA; 2,5-Dihydroxybenzoate; Salicylate; Naphthalene; (2-Naphthyl)methanol; 2,3-Dihydroxytoluene; Naphthalene-1,2-diol; 1-Hydroxy-2-naphthoate; cis-1,2-Dihydronaphthalene-1,2-diol; Salicylaldehyde; trans-o-Hydroxybenzylidenepyruvate; 2-Hydroxychromene-2-carboxylate; 4-Methylcatechol; 1-Methylnaphthalene; cis-1,2-Dihydroxy-1,2-dihydro-8-methylnaphthalene; 1,2-Dihydroxy-8-methylnaphthalene; 2-Hydroxy-8-methylchromene-2-carboxylate; 2-Hydroxy-3-methylbenzalpyruvate; 3-Methylsalicylaldehyde; 3-Methylsalicylate; 1-Hydroxymethylnaphthalene; 1-Naphthaldehyde; 1-Naphthoic acid; cis-1,2-Dihydroxy-1,2-dihydro-8-carboxynaphthalene; 1,2-Dihydroxy-8-carboxynaphthalene; 2-Carboxy-2-hydroxy-8-carboxychromene; 2-Hydroxy-3-carboxybenzalpyruvate; 3-Formylsalicylic acid; 2-Hydroxyisophthalic acid; 2-Methylnaphthalene; 2-Naphthaldehyde; 4-Formylsalicylic acid; 2-Naphthoic acid; cis-1,2-Dihydroxy-1,2-dihydro-7-methylnaphthalene; 4-Methylsalicylate; cis-1,2-Dihydroxy-1,2-dihydro-7-hydroxymethylnaphthalene; 1,2-Dihydroxy-7-hydroxymethylnaphthalene; 2-Hydroxy-7-hydroxymethylchromene-2-carboxylate; 2-Hydroxy-4-hydroxymethylbenzalpyruvate; 4-Hydroxymethylsalicylaldehyde; 4-Hydroxymethylsalicylate; 4-Hydroxymethylcatechol; 5,6,7,8-Tetrahydro-2-naphthoic acid; cis-2-Carboxycyclohexyl-acetic acid; Decahydro-2-naphthoic acid; Tetralin; 2-Naphtylmethylsuccinic acid; Naphthyl-2-methyl-succinyl-CoA; Naphthyl-2-methylene-succinyl-CoA; Naphthyl-2-hydroxymethyl-succinyl CoA; Naphthyl-2-oxomethyl-succinyl-CoA; 2-Naphthoyl-CoA; 1,6-Naphthalenedisulfonic acid; 2,6-Naphthalenedisulfonic acid; 1,2-Dihydroxynaphthalene-6-sulfonate; (Z)-4-(2-Hydroxy-5-sulfonatophenyl)-2-oxo-3-butenoate; 5-Sulfosalicylate; 1-Naphthalenesulfonic acid; 2-Naphthalenesulfonic acid

Related pathways
* Tyrosine metabolism; Benzoate degradation; Xylene degradation
